Iron uptake and transport in root vascular system

Organism: Lactuca sativa
Source: Plant Reactome R-LSA-9025727; GO: iron ion transport (GO:0006826)

Inferred computationally, by protein orthology, from the curated rice pathway; names of forms and residue numbers follow that pathway's proteins.

Parent pathway: Response to iron deficiency

Steps (the source gives no order; links and order are inferred where one step's product is used by another), forming a cycle whose starting point here is arbitrary:

Step 1. Fe(III)-DMA influx through YSL15 membrane transporter
Equation: Fe(III)-DMA [extracellular region] -> Fe(III)-DMA [cytosol]
Where:
  Fe(III)-DMA = complex of 2'-deoxymugineic acid, Fe3+
Followed by: step 2

Step 2. Export of Fe(III)-DMA from xylem cell to extracellular space
Equation: Fe(III)-DMA [cytosol] -> Fe(III)-DMA [extracellular region]
Followed by: step 1, step 3, step 4

Step 3. Fe(III)-DMA influx through YSL16 membrane transporter
Equation: Fe(III)-DMA [extracellular region] -> Fe(III)-DMA [cytosol]
Enzyme or catalyst: Homologues of YSL15 [plasma membrane], iron chelate transmembrane transporter activity
Where:
  Homologues of YSL15 = any of gene-LSAT_3X14120, gene-LSAT_9X50361, gene-LSAT_8X5661, gene-LSAT_6X9180
Followed by: step 2

Step 4. Import of Fe(III)-DMA from extracellular space to phloem cell
Equation: Fe(III)-DMA [extracellular region] -> Fe(III)-DMA [cytosol]
Followed by: step 2

Step 5. Export of Fe(II)-NA from xylem cell to extracellular space
Equation: Fe(II)-NA [cytosol] -> Fe(II)-NA [extracellular region]
Where:
  Fe(II)-NA = complex of nicotianamine, Fe2+
  nicotianamine = (S,S,S)-nicotianamine
Followed by: step 6

Step 6. Import of Fe(II)-NA from extracelluar space to phloem cell
Equation: Fe(II)-NA [extracellular region] -> Fe(II)-NA [cytosol]
Enzyme or catalyst: Homologues of YSL15 [plasma membrane], iron-nicotianamine transmembrane transporter activity
Followed by: step 5

Step 7. DMA efflux mediated by TOM1
Equation: 2'-deoxymugineic acid [cytosol] -> 2'-deoxymugineic acid [extracellular region]
Enzyme or catalyst: gene-LSAT_5X65240 [plasma membrane], transmembrane transporter activity

Step 8. Fe(II) influx through IRT1 membrane transporter
Equation: Fe2+ [extracellular region] -> Fe2+ [cytosol]

Step 9. Fe(II) influx through IRT2 membrane transporter
Equation: Fe2+ [extracellular region] -> Fe2+ [cytosol]
Enzyme or catalyst: Homologues of IRT1 [plasma membrane], zinc ion transmembrane transporter activity
Where:
  Homologues of IRT1 = any of gene-LSAT_1X36341, gene-LSAT_5X159581

Step 10. Fe(II) influx through NRAMP1 membrane transporter
Equation: Fe2+ [extracellular region] -> Fe2+ [cytosol]
Enzyme or catalyst: Homologues of NRAMP1 [plasma membrane], iron ion transmembrane transporter activity
Where:
  Homologues of NRAMP1 = any of gene-LSAT_6X97121, gene-LSAT_6X97101, gene-LSAT_6X97580

Step 11. Export of Fe(II) from xylem cell to extracellular space
Equation: Fe2+ [cytosol] -> Fe2+ [extracellular region]

Step 12. Import of Fe(II) from extracellular space to phloem cell
Equation: Fe2+ [extracellular region] -> Fe2+ [cytosol]
Enzyme or catalyst: Homologues of IRT1 [plasma membrane], zinc ion transmembrane transporter activity

Step 13. DMA efflux mediated by TOM2
Equation: 2'-deoxymugineic acid [cytosol] -> 2'-deoxymugineic acid [extracellular region]
Enzyme or catalyst: gene-LSAT_5X65240 [plasma membrane], transmembrane transporter activity

Members (10): gene-LSAT_1X36341, gene-LSAT_3X14120, gene-LSAT_5X159581, gene-LSAT_5X65240, gene-LSAT_6X9180, gene-LSAT_6X97101, gene-LSAT_6X97121, gene-LSAT_6X97580, gene-LSAT_8X5661, gene-LSAT_9X50361